A KEGG organism pathway
Organism: Echinicola vietnamensis (Prokaryotes > Bacteria > Bacteroidota > Echinicola)
Projected from a reference pathway through KEGG orthologs, so not all of it need apply to this organism.

## Reactions
  L-Aspartate => 4-Phospho-L-aspartate. ATP + L-Aspartate <=> ADP + 4-Phospho-L-aspartate (R00480, EC 2.7.2.4). Catalysed by aspartate kinase: Echvi_1218, Echvi_1827; bifunctional aspartokinase / homoserine dehydrogenase 1: Echvi_2000.
  Sulfate => Adenylyl sulfate. ATP + Sulfate <=> Diphosphate + Adenylyl sulfate (R00529, EC 2.7.7.4). Catalysed by sulfate adenylyltransferase subunit 1: Echvi_0982; sulfate adenylyltransferase subunit 2: Echvi_0983.
  Pyruvate + L-Aspartate 4-semialdehyde => (2S,4S)-4-Hydroxy-2,3,4,5-tetrahydrodipicolinate. L-Aspartate 4-semialdehyde + Pyruvate <=> (2S,4S)-4-Hydroxy-2,3,4,5-tetrahydrodipicolinate + H2O (R10147, EC 4.3.3.7). Catalysed by 4-hydroxy-tetrahydrodipicolinate synthase: Echvi_0926, Echvi_3959.
  (2S,4S)-4-Hydroxy-2,3,4,5-tetrahydrodipicolinate => 2,3,4,5-Tetrahydrodipicolinate. 2,3,4,5-Tetrahydrodipicolinate + NAD+ + H2O <=> (2S,4S)-4-Hydroxy-2,3,4,5-tetrahydrodipicolinate + NADH + H+ (R04198, EC 1.17.1.8). Catalysed by 4-hydroxy-tetrahydrodipicolinate reductase: Echvi_2395.
  (2S,4S)-4-Hydroxy-2,3,4,5-tetrahydrodipicolinate => 2,3,4,5-Tetrahydrodipicolinate. 2,3,4,5-Tetrahydrodipicolinate + NADP+ + H2O <=> (2S,4S)-4-Hydroxy-2,3,4,5-tetrahydrodipicolinate + NADPH + H+ (R04199, EC 1.17.1.8). Catalysed by 4-hydroxy-tetrahydrodipicolinate reductase: Echvi_2395.

## Other genes on the map
  Echvi_0713: aspartate-semialdehyde dehydrogenase [K00133; EC 1.2.1.11]

Name of this pathway: Monobactam biosynthesis - Echinicola vietnamensis
KEGG pathway evi00261
Class: Metabolism > Biosynthesis of other secondary metabolites

Monobactams are beta-lactam antibiotics containing a monocyclic beta-lactam nucleus, which is structurally different from penicillin and cephalosporin core structures with another fused ring. This diagram shows biosynthesis of nocardicin A, a naturally occurring monobactam, via the pentapeptide formed by condensation of L-4-hydroxyphenylglycine (L-pHPG), L-arginine and L-serine. Other naturally occurring monobactams are also shown but the biosynthetic pathway is not yet fully characterized. Sulfazecin and other 3-aminomonobactamic acid derivatives are derived from serine or threonine, and tabtoxinine-beta-lactam is a phytotoxin. Aztreonam, a synthetic monobactam originally isolated as SQ 26,180 from Chromobacterium violaceum, is the first clinically used monobactam.
